Regulon: LOC106304367 targets
Species: Brassica oleracea
Database: PlantRegMap
Product: NAC domain-containing protein 37
Method: promoter motif matches that lie in conserved elements or pass the FunTFBS conservation filter

Targets with a functional binding site (FunTFBS) (59):
LOC106342561, LOC106330886, LOC106317360, LOC106304679, LOC106306464, LOC106321034, LOC106305315, LOC106337881, LOC106322640, LOC106331131, LOC106318621, LOC106326851, LOC106314063, LOC106301530, LOC106332367, LOC106304561, LOC106329468, LOC106328286, LOC106300600, LOC106320508, LOC106316709, LOC106325806, LOC106339967, LOC106313941, LOC106331414,
LOC106298003, LOC106326569, LOC106306079, LOC106296420, LOC106306486, LOC106299149, LOC106300795, LOC106314500, LOC106316648, LOC106293779, LOC106325606, LOC106297751, LOC106311758, LOC106301778, LOC106296312, LOC106318430, LOC106325094, LOC106299931, LOC106301975, LOC106310750, LOC106299441, LOC106317823, LOC106295935, LOC106333583, LOC106307094,
LOC106329806, LOC106299312, LOC106298123, LOC106330251, LOC106314010, LOC106299883, LOC106324197, LOC106305849, LOC106324390

Targets with a motif in a conserved element (285):
LOC106292243, LOC106292445, LOC106292473, LOC106292554, LOC106292674, LOC106292707, LOC106292948, LOC106293459, LOC106293631, LOC106293912, LOC106293928, LOC106294821, LOC106294936, LOC106294980, LOC106295489, LOC106295560, LOC106296034, LOC106296038, LOC106296094, LOC106296159, LOC106296590, LOC106296692, LOC106296926, LOC106297276, LOC106298104,
LOC106298207, LOC106298523, LOC106298748, LOC106298804, LOC106298890, LOC106299161, LOC106299755, LOC106299943, LOC106300023, LOC106300243, LOC106300356, LOC106300625, LOC106300656, LOC106300716, LOC106300797, LOC106300841, LOC106301012, LOC106301539, LOC106301963, LOC106302020, LOC106302947, LOC106303058, LOC106303301, LOC106303583, LOC106303671,
LOC106303813, LOC106303892, LOC106304015, LOC106304019, LOC106304166, LOC106304366, LOC106304486, LOC106304538, LOC106305040, LOC106305044, LOC106305224, LOC106305707, LOC106305864, LOC106305929, LOC106306024, LOC106306185, LOC106306312, LOC106306595, LOC106306638, LOC106307038, LOC106307262, LOC106307289, LOC106307439, LOC106307532, LOC106307816,
LOC106307921, LOC106308115, LOC106308124, LOC106308302, LOC106308366, LOC106309273, LOC106309409, LOC106309418, LOC106309722, LOC106309859, LOC106310140, LOC106310196, LOC106310251, LOC106310658, LOC106310689, LOC106310897, LOC106311082, LOC106311212, LOC106311225, LOC106311246, LOC106311382, LOC106311396, LOC106311498, LOC106311565, LOC106311603,
LOC106311687, LOC106311735, LOC106312235, LOC106312502, LOC106312641, LOC106312693, LOC106312716, LOC106312769, LOC106312999, LOC106313124, LOC106313153, LOC106313307, LOC106313344, LOC106313438, LOC106313600, LOC106313769, LOC106313809, LOC106313927, LOC106313957, LOC106313960, LOC106314274, LOC106314572, LOC106314630, LOC106314961, LOC106315009,
LOC106315610, LOC106315702, LOC106316301, LOC106316334, LOC106316433, LOC106316690, LOC106316734, LOC106317031, LOC106317035, LOC106317080, LOC106317189, LOC106317356, LOC106317445, LOC106317597, LOC106317731, LOC106317750, LOC106317806, LOC106317841, LOC106317949, LOC106318567, LOC106318592, LOC106318628, LOC106318782, LOC106318865, LOC106318979,
LOC106319005, LOC106319147, LOC106319224, LOC106319282, LOC106319690, LOC106320152, LOC106320332, LOC106320614, LOC106320825, LOC106322124, LOC106322451, LOC106322461, LOC106322661, LOC106322924, LOC106322958, LOC106323223, LOC106323224, LOC106323255, LOC106324485, LOC106324554, LOC106324632, LOC106324701, LOC106324721, LOC106325068, LOC106325205,
LOC106325420, LOC106325431, LOC106325514, LOC106325586, LOC106325975, LOC106326347, LOC106326424, LOC106326499, LOC106327302, LOC106327353, LOC106327575, LOC106327654, LOC106327819, LOC106327957, LOC106328095, LOC106328117, LOC106328345, LOC106328437, LOC106328467, LOC106328538, LOC106329064, LOC106329080, LOC106329403, LOC106329413, LOC106329752,
LOC106330047, LOC106330131, LOC106330189, LOC106330198, LOC106331329, LOC106331405, LOC106331408, LOC106331588, LOC106331713, LOC106331780, LOC106331964, LOC106332696, LOC106332710, LOC106332814, LOC106332891, LOC106333015, LOC106333145, LOC106333175, LOC106333351, LOC106333386, LOC106333557, LOC106333693, LOC106333756, LOC106333758, LOC106333953,
LOC106334171, LOC106334421, LOC106334767, LOC106335000, LOC106335143, LOC106335279, LOC106335297, LOC106335300, LOC106335349, LOC106335404, LOC106335455, LOC106335825, LOC106336067, LOC106336240, LOC106336323, LOC106336421, LOC106336458, LOC106336463, LOC106336495, LOC106336938, LOC106337006, LOC106337026, LOC106337103, LOC106337419, LOC106337695,
LOC106337735, LOC106339084, LOC106340081, LOC106340292, LOC106340338, LOC106340647, LOC106340891, LOC106341127, LOC106341280, LOC106341490, LOC106341494, LOC106342294, LOC106342295, LOC106342528, LOC106342632, LOC106342660, LOC106342924, LOC106343120, LOC106343191, LOC106343316, LOC106343416, LOC106343718, LOC106344062, LOC106344164, LOC106344547,
LOC106344753, LOC106344769, TRNAA-CGC, TRNAC-GCA, TRNAE-CUC, TRNAK-CUU, TRNAR-UCG, TRNAS-UGA, TRNAV-AAC, TRNAW-CCA
